Organism: Nitrospina watsonii 347, genome GCF_946900835.1 (Other_Bacteria); 4 of 8 orthologous groups of one pathway present.

- PdxB, 4-phosphoerythronate dehydrogenase (COG1052; EC 1.1.1.290): QML71_RS11160 (WP_282012006.1, 323 aa)
  4-phospho-D-erythronate + NAD(+) = (R)-3-hydroxy-2-oxo-4-phosphooxybutanoate + NADH + H(+)
- dxs, Deoxyxylulose-5-phosphate synthase (COG1154; EC 2.2.1.7): QML71_RS04805 (WP_282010771.1, 669 aa)
  D-glyceraldehyde 3-phosphate + pyruvate + H(+) = 1-deoxy-D-xylulose 5-phosphate + CO2
- pdxA, 4-hydroxy-L-threonine phosphate dehydrogenase PdxA (COG1995; EC 1.1.1.262): QML71_RS01875 (WP_282010201.1, 333 aa)
  4-(phosphooxy)-L-threonine + NAD(+) = 3-amino-2-oxopropyl phosphate + CO2 + NADH
- pdxJ, Pyridoxine 5'-phosphate synthase PdxJ (COG0854; EC 2.6.99.2): QML71_RS07555 (WP_282011312.1, 247 aa)
  3-amino-2-oxopropyl phosphate + 1-deoxy-D-xylulose 5-phosphate = pyridoxine 5'-phosphate + phosphate + 2 H2O + H(+)
Not found in this genome: pdxK (COG2240), pdxH (COG0259), SNZ1 (COG0214), SNZ2 (COG0311)

Pathway or system: Pyridoxal phosphate biosynthesis.
